Sulfate assimilation in Haemonchus contortus

Class: Sulfur metabolism. Proteins placed by automatic annotation (unreviewed entries).

Other members. Genes: A0A7I4YIB3, A0A7I5EAK4
